GRMZM2G093595 targets
Zea mays, PlantRegMap

Family: ERF
Method: promoter motif matches that lie in conserved elements or pass the FunTFBS conservation filter

Targets with a functional binding site (FunTFBS) (138):
GRMZM2G390729, GRMZM2G061023, AC233966.1_FG003, GRMZM2G163015, GRMZM2G109731, AC210169.3_FG002, GRMZM2G158682, GRMZM2G351786, GRMZM2G119675, GRMZM2G360517, AC234520.1_FG003, GRMZM2G447176, GRMZM2G096431, GRMZM2G153096, GRMZM2G089343, GRMZM2G066876, GRMZM5G894016, AC234175.1_FG010, GRMZM2G487359, GRMZM2G075101, GRMZM2G159307, GRMZM2G378906, GRMZM2G084597, GRMZM2G401809, GRMZM2G153103,
GRMZM2G416708, GRMZM2G152523, GRMZM5G851485, AC204007.3_FG008, GRMZM2G138419, GRMZM2G109271, GRMZM5G878070, GRMZM5G807064, GRMZM2G145294, GRMZM2G095534, GRMZM2G070239, GRMZM2G347489, GRMZM5G804783, GRMZM5G805732, GRMZM2G417070, AC196259.2_FG010, GRMZM2G156174, GRMZM2G089406, GRMZM2G138997, GRMZM2G305901, GRMZM5G806257, GRMZM2G315072, GRMZM2G359589, GRMZM2G030016, GRMZM2G443240,
GRMZM2G058884, GRMZM2G023204, GRMZM2G335359, GRMZM2G145104, AC191048.2_FG006, GRMZM2G301376, GRMZM2G149609, GRMZM2G312738, GRMZM2G158647, GRMZM2G027115, GRMZM2G023811, GRMZM2G120922, GRMZM2G091558, GRMZM2G071648, GRMZM2G054634, GRMZM5G829304, GRMZM2G032047, GRMZM2G073017, GRMZM2G014832, GRMZM2G319947, GRMZM2G150315, GRMZM2G033228, AC206952.3_FG001, GRMZM2G064962, GRMZM5G828820,
GRMZM2G704335, GRMZM2G150209, GRMZM2G322024, GRMZM2G179217, GRMZM2G020843, GRMZM2G101806, GRMZM5G871910, GRMZM2G170035, GRMZM2G051787, GRMZM2G155733, GRMZM2G070138, GRMZM2G438606, GRMZM5G874562, GRMZM2G169418, GRMZM2G003732, GRMZM2G174971, GRMZM2G157034, GRMZM2G061105, GRMZM2G330945, GRMZM2G171279, GRMZM5G820604, GRMZM2G380377, GRMZM5G844909, GRMZM2G161380, GRMZM2G131650,
GRMZM2G464772, GRMZM2G461905, GRMZM2G108348, GRMZM2G098712, GRMZM2G074423, GRMZM2G143244, GRMZM2G030241, GRMZM2G152056, GRMZM5G882364, AC212835.3_FG004, GRMZM2G021834, GRMZM2G333079, GRMZM2G498656, GRMZM2G048140, GRMZM2G045330, GRMZM2G080722, GRMZM2G051943, GRMZM2G008507, GRMZM2G072322, GRMZM2G326111, GRMZM2G420469, GRMZM2G140443, GRMZM2G046407, AC214139.3_FG008, GRMZM2G063883,
GRMZM2G701193, GRMZM5G862931, GRMZM2G041959, GRMZM2G021470, GRMZM2G019879, GRMZM2G355381, GRMZM2G400175, GRMZM5G818101, GRMZM2G077463, GRMZM2G379913, GRMZM5G893782, GRMZM2G179411, GRMZM2G170099

Targets with a motif in a conserved element (844):
GRMZM2G342375, GRMZM2G139349, GRMZM2G386824, AC233895.1_FG001, GRMZM2G141299, GRMZM2G048843, GRMZM2G031609, GRMZM2G042867, GRMZM2G032684, GRMZM2G168849, GRMZM2G112263, GRMZM2G066650, GRMZM2G024005, GRMZM2G071645, GRMZM2G015596, GRMZM2G128189, GRMZM2G046609, GRMZM2G157210, GRMZM2G301512, GRMZM5G856929, GRMZM2G179662, GRMZM2G150478, GRMZM2G168987, GRMZM2G081745, GRMZM2G440221,
GRMZM2G086258, GRMZM2G083437, GRMZM2G080499, AC203777.3_FG001, GRMZM2G380665, GRMZM2G338205, GRMZM2G335604, GRMZM2G019325, GRMZM2G121221, GRMZM2G034794, GRMZM2G103055, GRMZM2G351382, GRMZM2G040039, GRMZM2G008748, GRMZM5G821027, GRMZM5G820122, GRMZM5G892094, GRMZM5G868471, GRMZM2G334514, GRMZM5G816228, GRMZM2G121460, GRMZM2G167766, GRMZM5G850966, GRMZM2G093776, GRMZM2G118362,
GRMZM2G042992, GRMZM2G168953, GRMZM2G389881, GRMZM2G135456, GRMZM2G112050, AC207024.3_FG002, GRMZM2G341732, GRMZM2G019567, GRMZM2G022797, GRMZM2G180863, GRMZM2G123959, GRMZM2G171468, GRMZM2G144011, GRMZM2G099542, GRMZM2G010333, GRMZM2G012405, GRMZM2G322618, GRMZM2G065538, GRMZM2G453832, GRMZM2G174263, GRMZM2G053231, GRMZM2G465165, GRMZM2G388703, GRMZM2G037286, GRMZM2G135085,
GRMZM2G393334, GRMZM2G433624, GRMZM2G354295, GRMZM2G021483, GRMZM2G473697, GRMZM2G147809, GRMZM2G347583, GRMZM2G001297, AC225359.3_FG006, MURE, GRMZM2G169548, GRMZM2G143499, GRMZM2G316787, AC235546.1_FG001, GRMZM2G455115, GRMZM2G089092, GRMZM2G132936, GRMZM2G328168, GRMZM2G025126, GRMZM2G117060, GRMZM2G133121, GRMZM2G130790, AC212219.3_FG005, GRMZM5G808836, GRMZM2G156632,
GRMZM2G318942, GRMZM5G878490, GRMZM2G179885, GRMZM2G146589, GRMZM2G340527, GRMZM2G160428, GRMZM2G000427, GRMZM5G898647, GRMZM5G839757, AC190560.2_FG002, GRMZM2G120740, GRMZM2G048131, GRMZM2G155746, GRMZM2G057459, GRMZM2G050501, GRMZM2G163297, GRMZM2G056645, GRMZM2G355450, GRMZM2G312226, GRMZM2G026746, GRMZM2G100982, GRMZM2G094074, GRMZM2G371721, GRMZM2G133986, GRMZM2G320827,
GRMZM2G104237, GRMZM2G128358, GRMZM2G011893, GRMZM2G175419, GRMZM2G414002, GRMZM2G139031, GRMZM2G478929, GRMZM2G025939, GRMZM2G092666, GRMZM2G140107, GRMZM2G095094, GRMZM2G404377, GRMZM2G143317, GRMZM2G020291, GRMZM2G026147, GRMZM5G803992, GRMZM2G470556, GRMZM2G087233, GRMZM5G803952, GRMZM2G382792, GRMZM5G898269, GRMZM2G125635, GRMZM2G054224, GRMZM2G072315, GRMZM2G123459,
AC149475.2_FG007, GRMZM2G008482, GRMZM2G532387, GRMZM2G038922, GRMZM2G080565, GRMZM5G891295, GRMZM2G039419, GRMZM2G063761, AC204502.4_FG006, GRMZM2G077828, GRMZM2G174741, GRMZM2G138303, GRMZM2G331723, GRMZM2G050003, GRMZM2G066618, GRMZM2G092284, GRMZM2G092627, AC155610.2_FG009, GRMZM2G340359, GRMZM2G017223, GRMZM2G042195, GRMZM2G075039, AC209206.3_FG004, GRMZM2G163141, GRMZM5G891739,
GRMZM5G882758, GRMZM2G444817, GRMZM2G563732, GRMZM2G395728, GRMZM2G057413, GRMZM2G108871, GRMZM2G703807, GRMZM2G167356, GRMZM2G157018, GRMZM2G009448, GRMZM2G073928, AC225193.3_FG003, GRMZM2G045433, AC208348.3_FG012, GRMZM2G043453, GRMZM2G172523, GRMZM5G882446, AC217887.3_FG004, GRMZM5G890843, AC197118.3_FG005, GRMZM2G471805, GRMZM2G075610, GRMZM2G094077, GRMZM2G138527, GRMZM2G080176,
GRMZM2G095798, GRMZM2G086287, GRMZM2G164563, GRMZM2G436730, GRMZM2G068443, GRMZM2G106945, AC199765.4_FG008, GRMZM2G150521, GRMZM2G067456, GRMZM2G002978, GRMZM5G878603, GRMZM2G467086, GRMZM2G335046, GRMZM2G160842, GRMZM2G034430, GRMZM2G100497, GRMZM2G026174, GRMZM2G100467, GRMZM2G112285, GRMZM2G392710, GRMZM2G118019, AC218035.3_FG004, AC233850.1_FG005, GRMZM2G027794, GRMZM2G105085,
GRMZM2G443345, GRMZM2G045401, GRMZM2G363038, GRMZM2G059114, GRMZM2G044237, sbp18, GRMZM2G331652, GRMZM2G110952, AC194341.4_FG003, GRMZM2G399112, AC155434.2_FG004, GRMZM2G009808, GRMZM5G873917, GRMZM2G118462, GRMZM2G321404, GRMZM2G123644, GRMZM2G362306, AC199315.4_FG002, GRMZM2G043331, GRMZM2G369394, GRMZM2G067581, AC233853.1_FG003, AC208341.4_FG008, GRMZM2G063632, GRMZM2G073026,
GRMZM2G392224, GRMZM2G464794, GRMZM5G821551, GRMZM2G365374, GRMZM2G024354, GRMZM2G174797, AC195860.3_FG006, GRMZM2G443612, GRMZM2G013563, GRMZM2G465953, AC215690.3_FG002, GRMZM2G026744, GRMZM5G856966, GRMZM5G852533, GRMZM2G017671, GRMZM2G374065, GRMZM2G000339, GRMZM2G131907, GRMZM2G066469, GRMZM2G145504, GRMZM2G005112, GRMZM5G892787, GRMZM5G856297, GRMZM2G328213, GRMZM2G039945,
GRMZM2G074479, GRMZM5G829831, AC218988.3_FG003, GRMZM2G000640, GRMZM2G391833, GRMZM2G478396, GRMZM2G048819, GRMZM2G135877, GRMZM5G806975, GRMZM2G469162, GRMZM2G102000, GRMZM2G048557, GRMZM2G417008, GRMZM2G043948, GRMZM5G805493, GRMZM5G872217, GRMZM2G054250, GRMZM2G009703, GRMZM5G837145, GRMZM2G156983, AC186663.3_FG006, GRMZM2G093217, GRMZM2G116279, MIR166a, GRMZM2G060742,
mbd117, GRMZM2G377855, GRMZM2G156765, GRMZM2G009412, GRMZM2G360857, GRMZM2G113232, GRMZM2G438967, GRMZM2G045331, GRMZM2G137788, GRMZM2G163888, GRMZM2G565140, GRMZM5G801031, GRMZM2G033022, GRMZM2G356452, GRMZM2G348697, GRMZM2G065971, GRMZM2G000764, GRMZM2G462433, GRMZM2G151975, AC233938.1_FG003, GRMZM2G039477, GRMZM2G140809, GRMZM2G356260, GRMZM2G314661, GRMZM2G090722,
GRMZM2G143025, AC149810.2_FG003, GRMZM2G045467, GRMZM2G106053, GRMZM2G048243, GRMZM2G009795, GRMZM2G098237, AC232393.1_FG009, GRMZM2G064804, GRMZM2G015648, GRMZM2G039826, GRMZM2G033649, AC183514.3_FG006, GRMZM2G456512, GRMZM2G106216, MIR156l, GRMZM2G477415, GRMZM2G071333, GRMZM2G153162, AC234157.1_FG003, AC191071.3_FG001, GRMZM5G857090, GRMZM2G040309, GRMZM2G041394, GRMZM2G346513,
GRMZM2G123495, GRMZM2G134424, GRMZM2G106513, GRMZM2G040079, GRMZM2G134497, GRMZM2G393146, GRMZM2G121516, GRMZM2G353885, GRMZM2G040441, GRMZM2G110345, GRMZM2G126853, GRMZM2G430680, GRMZM2G021243, GRMZM2G036019, GRMZM2G169998, GRMZM2G038669, GRMZM2G078412, GRMZM2G123212, GRMZM2G093291, GRMZM2G385413, AC188838.3_FG005, GRMZM2G024051, GRMZM2G159559, AC194112.3_FG001, GRMZM2G059689,
GRMZM2G140739, GRMZM5G838496, GRMZM2G131176, GRMZM2G080898, GRMZM2G443715, GRMZM5G833660, AC194103.3_FG006, GRMZM2G158204, GRMZM2G353343, GRMZM2G068465, GRMZM2G107565, GRMZM2G096690, GRMZM2G578314, GRMZM2G024440, GRMZM2G060373, GRMZM2G166745, GRMZM2G030717, GRMZM2G113364, GRMZM2G181104, GRMZM2G350410, GRMZM2G386088, GRMZM2G172330, GRMZM2G134109, GRMZM2G161506, GRMZM2G043464,
GRMZM2G038224, GRMZM2G077197, GRMZM2G000610, GRMZM2G337229, GRMZM2G373329, GRMZM2G050590, AC206223.3_FG010, GRMZM2G401561, GRMZM2G081037, AC229873.1_FG003, GRMZM2G104501, GRMZM2G047705, GRMZM2G362398, AC204530.4_FG006, GRMZM2G440916, GRMZM2G336888, GRMZM2G149649, GRMZM2G418432, GRMZM2G053711, GRMZM2G174716, GRMZM2G149865, GRMZM2G151195, GRMZM2G080281, GRMZM2G013519, GRMZM5G896756,
GRMZM2G470438, GRMZM2G304274, GRMZM5G818186, GRMZM2G070515, GRMZM2G058870, GRMZM2G090910, AC231745.1_FG003, GRMZM2G460864, GRMZM2G462803, GRMZM2G028353, GRMZM2G062458, GRMZM2G429695, GRMZM2G467263, GRMZM2G167941, AC233851.1_FG014, AC185475.3_FG001, AC197140.2_FG001, GRMZM5G891944, GRMZM2G142898, AC187157.4_FG005, GRMZM2G337815, GRMZM5G849919, GRMZM2G044591, GRMZM2G446872, GRMZM2G166931,
GRMZM2G050556, GRMZM2G436001, GRMZM2G081774, GRMZM2G023708, GRMZM2G384338, GRMZM2G027914, GRMZM2G358416, GRMZM2G025518, GRMZM2G410487, GRMZM5G805627, GRMZM5G836729, GRMZM2G029194, AC190851.3_FG003, GRMZM2G149449, GRMZM2G010754, GRMZM2G146209, GRMZM2G306935, GRMZM2G313536, GRMZM2G159475, GRMZM2G154267, GRMZM2G154312, AC210816.3_FG006, GRMZM2G359304, GRMZM2G066440, GRMZM2G175779,
GRMZM2G085427, GRMZM5G869779, GRMZM2G069099, GRMZM2G179274, GRMZM2G128688, GRMZM2G041642, GRMZM2G504293, AC231747.1_FG001, GRMZM2G037500, GRMZM2G061602, GRMZM2G055155, GRMZM2G112954, AC190832.2_FG006, GRMZM2G012052, AC212565.3_FG002, GRMZM2G467497, GRMZM2G028813, GRMZM2G347766, AC148152.3_FG008, GRMZM2G316534, MIR156k, GRMZM2G156145, GRMZM2G465444, GRMZM2G325208, GRMZM2G096211,
GRMZM2G310031, GRMZM2G098099, GRMZM2G169200, AC189280.3_FG001, GRMZM2G107984, GRMZM2G099481, GRMZM2G066222, GRMZM2G024533, AC212394.4_FG006, GRMZM2G052328, GRMZM5G820650, GRMZM2G114184, GRMZM2G123128, GRMZM2G045971, GRMZM2G120432, AC226248.1_FG002, GRMZM2G464043, GRMZM2G141999, GRMZM2G027728, GRMZM2G402319, GRMZM2G116831, AC209784.3_FG011, GRMZM2G068471, GRMZM2G007053, GRMZM2G370863,
GRMZM5G805526, AC189879.3_FG003, GRMZM2G466560, GRMZM2G066103, GRMZM2G137236, GRMZM2G359397, GRMZM2G146163, GRMZM2G109291, AC186166.3_FG008, GRMZM2G097103, GRMZM2G130605, GRMZM2G040300, GRMZM2G437097, GRMZM2G123977, GRMZM2G164202, GRMZM2G049839, GRMZM2G168163, GRMZM2G300709, GRMZM2G065012, GRMZM2G066460, GRMZM5G897976, GRMZM2G128121, GRMZM2G100700, GRMZM2G461948, GRMZM2G052067,
GRMZM2G143640, GRMZM2G405185, GRMZM2G143767, GRMZM2G013391, GRMZM2G178839, GRMZM5G848185, GRMZM2G102815, GRMZM2G460860, GRMZM2G376829, AC195347.4_FG004, GRMZM2G472690, GRMZM2G311003, GRMZM2G014560, GRMZM2G094081, GRMZM2G174803, GRMZM2G438938, GRMZM2G310368, GRMZM2G181269, GRMZM2G005641, GRMZM2G005209, GRMZM2G180406, GRMZM2G357804, GRMZM2G329867, GRMZM2G411764, GRMZM2G140032,
GRMZM2G002627, GRMZM2G365983, GRMZM2G319062, AC207205.3_FG004, GRMZM2G358238, GRMZM5G824944, GRMZM2G070633, AC204359.3_FG005, GRMZM2G028432, GRMZM2G168020, GRMZM2G108267, GRMZM2G475867, GRMZM2G167829, GRMZM2G434219, GRMZM2G368902, GRMZM2G128176, GRMZM2G399700, AC209858.4_FG004, GRMZM2G099382, GRMZM2G149254, GRMZM2G145794, GRMZM2G165828, GRMZM2G117680, GRMZM2G351373, GRMZM5G883969,
GRMZM2G091258, GRMZM2G064753, GRMZM2G003377, GRMZM2G399641, GRMZM2G143238, GRMZM5G831519, GRMZM2G117836, GRMZM2G488458, GRMZM2G133749, GRMZM2G014977, GRMZM2G143480, GRMZM2G407626, GRMZM2G108318, GRMZM2G113340, GRMZM2G312609, GRMZM2G004087, GRMZM2G162727, GRMZM5G829738, GRMZM2G480002, GRMZM2G128092, GRMZM2G001415, GRMZM2G053652, GRMZM2G068244, GRMZM2G099891, GRMZM2G165208,
GRMZM2G176699, GRMZM5G860214, GRMZM2G370715, GRMZM2G144398, GRMZM2G116292, GRMZM2G031893, GRMZM2G173649, GRMZM2G417496, GRMZM2G143450, GRMZM2G314412, GRMZM2G337387, GRMZM2G304474, GRMZM2G099160, GRMZM2G118917, GRMZM2G017730, GRMZM2G007530, GRMZM2G343741, GRMZM6G073656, GRMZM2G429840, GRMZM2G102845, GRMZM2G157621, GRMZM2G162535, GRMZM2G141350, GRMZM2G017409, GRMZM2G177447,
GRMZM2G138686, GRMZM2G359105, GRMZM2G156581, GRMZM2G402088, GRMZM2G335146, GRMZM2G100431, GRMZM2G308034, GRMZM2G170595, GRMZM2G330095, GRMZM2G148695, GRMZM2G370193, GRMZM2G055880, GRMZM6G772588, GRMZM2G054070, GRMZM2G027070, GRMZM2G122848, GRMZM2G379002, GRMZM2G072142, GRMZM2G126812, GRMZM2G481184, GRMZM2G092586, GRMZM2G059021, GRMZM5G804773, GRMZM2G058948, GRMZM2G020231,
GRMZM2G045854, GRMZM2G044744, GRMZM2G470365, GRMZM5G874082, GRMZM2G350165, GRMZM2G092759, GRMZM2G154574, GRMZM2G456238, GRMZM2G451792, GRMZM2G063723, GRMZM5G880508, AC193786.3_FG005, GRMZM5G824439, GRMZM2G481005, GRMZM2G134393, GRMZM2G181030, GRMZM5G811428, GRMZM2G157605, GRMZM2G097775, GRMZM2G076778, GRMZM2G089873, GRMZM2G319281, GRMZM2G060150, GRMZM2G320506, GRMZM2G367714,
GRMZM2G115047, GRMZM2G428933, AC226235.2_FG002, GRMZM2G140893, AC214640.3_FG003, GRMZM5G806622, GRMZM2G474658, GRMZM5G871861, AC217050.4_FG004, GRMZM2G048392, GRMZM2G152552, GRMZM2G106653, AC216067.3_FG002, AC214051.3_FG003, AC233960.1_FG003, GRMZM2G021299, GRMZM2G145950, GRMZM2G499154, AC217978.3_FG001, GRMZM2G021319, AC199439.4_FG005, GRMZM2G402002, GRMZM2G326116, GRMZM2G367001, GRMZM2G100403,
GRMZM2G113257, GRMZM2G324467, GRMZM2G089618, GRMZM2G017761, AC220927.3_FG001, AC234157.1_FG002, GRMZM2G044495, GRMZM2G134214, GRMZM2G024973, GRMZM2G430039, GRMZM2G589470, AC187551.3_FG002, GRMZM2G324090, GRMZM2G109201, GRMZM2G317900, GRMZM2G087570, GRMZM2G074987, GRMZM2G066101, GRMZM2G111962, AC149828.2_FG002, GRMZM2G077114, GRMZM2G438963, AC194970.5_FG002, GRMZM2G006507, GRMZM2G045239,
GRMZM2G105844, GRMZM5G852801, GRMZM2G000818, GRMZM5G803275, GRMZM2G371912, GRMZM2G162467, GRMZM2G146034, AC234575.1_FG003, GRMZM2G433117, GRMZM2G114098, GRMZM2G100452, GRMZM2G350658, GRMZM2G145360, GRMZM2G312081, GRMZM2G141472, GRMZM2G475305, GRMZM2G032384, GRMZM2G040268, AC195340.3_FG004, GRMZM2G029382, GRMZM2G013981, GRMZM2G048482, GRMZM2G092072, GRMZM2G062911, GRMZM2G410479,
GRMZM2G481888, GRMZM2G114748, GRMZM5G885644, GRMZM2G016819, GRMZM2G402307, GRMZM2G420713, GRMZM2G123527, GRMZM2G046468, GRMZM2G085199, GRMZM5G866334, AC155376.2_FG004, GRMZM2G088736, AC214350.3_FG007, AC203307.4_FG001, GRMZM2G127429, GRMZM2G471186, GRMZM2G456132, GRMZM5G865325, AC192204.3_FG005, GRMZM2G038536, GRMZM2G171801, GRMZM2G166537, AC193479.2_FG002, GRMZM2G158359, GRMZM2G180234,
GRMZM2G085675, GRMZM2G164963, GRMZM2G700146, GRMZM2G082613, AC206223.3_FG006, GRMZM2G137923, GRMZM2G327655, GRMZM2G162274, GRMZM2G032024, GRMZM5G820996, GRMZM2G076399, GRMZM2G321810, GRMZM2G133652, GRMZM2G453078, GRMZM2G067299, GRMZM2G439908, GRMZM5G860152, AC206547.2_FG002, GRMZM2G040720, GRMZM2G078025, GRMZM5G842058, GRMZM2G142640, GRMZM2G072156, AC207309.3_FG007, GRMZM2G418263,
GRMZM2G071575, AC234161.1_FG010, GRMZM2G023652, GRMZM2G054136, GRMZM2G376595, AC233894.1_FG005, GRMZM2G144483, GRMZM2G544990, GRMZM2G378665, GRMZM2G158304, GRMZM2G111637, GRMZM2G385605, AC225718.2_FG009, GRMZM2G348890, GRMZM2G146486, GRMZM5G867518, GRMZM5G827266, GRMZM2G104025, GRMZM2G041231
